Transport, Outer Membrane in Neokomagataea thailandica NBRC 106555
Subsystem of EMBL GEMs Neokomagataea thailandica NBRC 106555, a genome-scale metabolic model of Neokomagataea thailandica NBRC 106555. It holds 12 reactions and 6 genes.
The model file names no subsystems; reactions are grouped by the subsystem or pathway that their identifiers have in BiGG, VMH, KEGG or MetaCyc, so a group may be only a fragment of its pathway.

reaction | equation | compartment | EC | gene rule | PMID
BZtex: Benzoate transport via diffusion (extracellular to periplasm) | Benzoate [extracellular space] <-> Benzoate [periplasm] | several | - | WP_068170470.1 | -
CATECHOLtex: Catechol transport via diffusion  extracellular to periplasm | Catechol [extracellular space] <-> Catechol [periplasm] | several | - | - | -
FEENTERtonex: Fe-enterobactin transport via ton system (extracellular) | Fe-enterobactin [extracellular space] + H+ [periplasm] -> H+ [cytosol] + Fe-enterobactin [periplasm] | several | - | - | -
GUAtex: Guanine transport via diffusion (extracellular to periplasm) | Guanine [extracellular space] <-> Guanine [periplasm] | several | - | WP_068170470.1 | -
HPAtex: 4-hydroxyphenylacetate transport via diffusion (extracellular to periplasm) | 4-Hydroxyphenylacetate [extracellular space] <-> 4-Hydroxyphenylacetate [periplasm] | several | - | WP_068167755.1 or WP_068168992.1 | -
K2L4Atex: KDO(2)-lipid IV A transport via vector (periplasm to extracellular) | KDO(2)-lipid IV(A) [periplasm] -> KDO(2)-lipid IV(A) [extracellular space] | several | - | - | -
OXFOtex: Oxalate:Formate antiporter (extracellular to periplasm) | Oxalate [extracellular space] <-> Oxalate [periplasm] | several | - | WP_068170470.1 | -
TOLtex: Toluene  outer membrane porin transport | Toluene [extracellular space] <-> Toluene [periplasm] | several | - | WP_068170470.1 | -
NOVBCNtex: Novobiocin transport via diffusion (extracellular to periplasm) | Novobiocin [extracellular space] <-> Novobiocin [periplasm] | several | - | none (spontaneous) | -
NOVBCNtpp: Novobiocin transport via TolC system | H+ [periplasm] + Novobiocin [periplasm] -> H+ [cytosol] + Novobiocin [extracellular space] | several | - | WP_068167603.1 and WP_068171364.1 and WP_084366782.1 | -
RFAMPtex: Rifampin transport via diffusion (extracellular to periplasm) | Rifampin [extracellular space] <-> Rifampin [periplasm] | several | - | none (spontaneous) | -
RFAMPtpp: Rifampin transport via TolC system | H+ [periplasm] + Rifampin [periplasm] -> H+ [cytosol] + Rifampin [extracellular space] | several | - | WP_068167603.1 and WP_068171364.1 and WP_084366782.1 | -

Genes: WP_068170470.1, WP_068167755.1, WP_068168992.1, WP_068167603.1, WP_068171364.1, WP_084366782.1